Thiamine biosynthesis in Brevibacillus brevis NBRC 100599

Genome GCF_000010165.1 (Bacilli); 10 of 11 orthologous groups present.

- ThiC, 4-amino-2-methyl-5-hydroxymethylpyrimidine (HMP) synthase ThiC (COG0422; EC 4.1.99.17): BBR47_RS18260 (WP_041749507.1, 584 aa)
- ThiD, Hydroxymethylpyrimidine/phosphomethylpyrimidine kinase (COG0351; EC 2.7.1.49;EC 2.7.4.7): BBR47_RS10920 (WP_012685829.1, 264 aa), BBR47_RS19615 (WP_015892177.1, 275 aa)
- ThiS, Sulfur carrier protein ThiS (COG2104): BBR47_RS15685 (WP_007729348.1, 67 aa)
- ThiE, Thiamine monophosphate synthase (COG0352; EC 2.5.1.3): BBR47_RS16245 (WP_015891513.1, 220 aa), BBR47_RS16250 (WP_015891514.1, 207 aa)
- ThiI, Adenylyl- and sulfurtransferase ThiI (COG0301; EC 2.8.1.4): BBR47_RS20665 (WP_015892361.1, 399 aa)
- ThiG, Thiazole synthase ThiGH, ThiG subunit (COG2022; EC 2.8.1.10): BBR47_RS15680 (WP_016743633.1, 257 aa)
- ThiH, 2-iminoacetate synthase ThiH (COG1060; EC 4.1.99.19): BBR47_RS08355 (WP_012685328.1, 368 aa), BBR47_RS23865 (WP_015893009.1, 367 aa)
- ThiL, Thiamine monophosphate kinase (COG0611; EC 2.7.4.16): BBR47_RS02835 (WP_012684254.1, 338 aa)
- ThiM, Hydroxyethylthiazole kinase (COG2145; EC 2.7.1.50): BBR47_RS19660 (WP_015892181.1, 269 aa)
- ThiN, Thiamine pyrophosphokinase (COG1564; EC 2.7.6.2): BBR47_RS27680 (WP_015893704.1, 213 aa)
Not found in this genome: ThiR (COG1992)
